Histidine metabolism - Agromyces archimandritae
KEGG pathway aarc00340
Organism: Agromyces archimandritae (Prokaryotes > Bacteria > Actinomycetota > Agromyces)
The steps and any description are KEGG's general ones. This genome's genes are matched to them by orthology.
Class: Metabolism > Amino acid metabolism

Histidine degradation, histidine => N-formiminoglutamate => glutamate (module M00045, complete in this genome)
Step 1: L-Histidine => Urocanate. L-Histidine <=> Urocanate + Ammonia (R01168, EC 4.3.1.3). Catalysed by histidine ammonia-lyase: G127AT_06010.
Step 2: Urocanate => 4-Imidazolone-5-propanoate. 4-Imidazolone-5-propanoate <=> Urocanate + H2O (R02914, EC 4.2.1.49). Catalysed by urocanate hydratase: G127AT_06060.
Step 3: 4-Imidazolone-5-propanoate => N-Formimino-L-glutamate. 4-Imidazolone-5-propanoate + H2O <=> N-Formimino-L-glutamate (R02288, EC 3.5.2.7). Catalysed by imidazolonepropionase: G127AT_06065.
Step 4: N-Formimino-L-glutamate => N-Formyl-L-glutamate. Reaction R02286. No gene is listed for this step.
Step 5: N-Formyl-L-glutamate => L-Glutamate. Reaction R00525. No gene is listed for this step.
* Alternative to steps 4-5: N-Formimino-L-glutamate => L-Glutamate. N-Formimino-L-glutamate + H2O <=> L-Glutamate + Formamide (R02285, EC 3.5.3.8). Catalysed by formiminoglutamase: G127AT_06075.

Histidine biosynthesis, PRPP => histidine (module M00026, partly present)
Step 1: 5-Phospho-alpha-D-ribose 1-diphosphate <=> 1-(5-Phospho-D-ribosyl)-ATP. 1-(5-Phospho-D-ribosyl)-ATP + Diphosphate <=> ATP + 5-Phospho-alpha-D-ribose 1-diphosphate (R01071, EC 2.4.2.17). Catalysed by ATP phosphoribosyltransferase: G127AT_15510.
Step 2: 1-(5-Phospho-D-ribosyl)-ATP => Phosphoribosyl-AMP. 1-(5-Phospho-D-ribosyl)-ATP + H2O <=> Phosphoribosyl-AMP + Diphosphate (R04035, EC 3.6.1.31). Catalysed by phosphoribosyl-ATP pyrophosphohydrolase: G127AT_15505.
Step 3: Phosphoribosyl-AMP => 5-(5-Phospho-D-ribosylaminoformimino)-1-(5-phosphoribosyl)-imidazole-4-carboxamide. Reaction R04037. No gene is listed for this step.
Step 4: 5-(5-Phospho-D-ribosylaminoformimino)-1-(5-phosphoribosyl)-imidazole-4-carboxamide <=> N-(5'-Phospho-D-1'-ribulosylformimino)-5-amino-1-(5''-phospho-D-ribosyl)-4-imidazolecarboxamide (R04640, EC 5.3.1.16). Catalysed by phosphoribosyl isomerase A: priA (G127AT_01830).
Step 5: N-(5'-Phospho-D-1'-ribulosylformimino)-5-amino-1-(5''-phospho-D-ribosyl)-4-imidazolecarboxamide => D-erythro-1-(Imidazol-4-yl)glycerol 3-phosphate. N-(5'-Phospho-D-1'-ribulosylformimino)-5-amino-1-(5''-phospho-D-ribosyl)-4-imidazolecarboxamide + L-Glutamine <=> D-erythro-1-(Imidazol-4-yl)glycerol 3-phosphate + 1-(5'-Phosphoribosyl)-5-amino-4-imidazolecarboxamide + L-Glutamate (R04558, EC 4.3.2.10). Catalysed by imidazole glycerol-phosphate synthase subunit HisF: hisF (G127AT_15515); imidazole glycerol-phosphate synthase subunit HisH: hisH (G127AT_01835).
Step 6: D-erythro-1-(Imidazol-4-yl)glycerol 3-phosphate => 3-(Imidazol-4-yl)-2-oxopropyl phosphate. D-erythro-1-(Imidazol-4-yl)glycerol 3-phosphate <=> 3-(Imidazol-4-yl)-2-oxopropyl phosphate + H2O (R03457, EC 4.2.1.19). Catalysed by imidazoleglycerol-phosphate dehydratase: hisB (G127AT_01840).
Step 7: 3-(Imidazol-4-yl)-2-oxopropyl phosphate <=> L-Histidinol phosphate. L-Histidinol phosphate + 2-Oxoglutarate <=> 3-(Imidazol-4-yl)-2-oxopropyl phosphate + L-Glutamate (R03243, EC 2.6.1.9). Catalysed by histidinol-phosphate aminotransferase: G127AT_01845, G127AT_07925.
Step 8: L-Histidinol phosphate => L-Histidinol. L-Histidinol phosphate + H2O <=> L-Histidinol + Orthophosphate (R03013, EC 3.1.3.15). Catalysed by histidinol-phosphatase: G127AT_13825.
Step 9: L-Histidinol => L-Histidinal. L-Histidinol + NAD+ <=> L-Histidinal + NADH + H+ (R03012, EC 1.1.1.23). Catalysed by histidinol dehydrogenase: hisD (G127AT_01120).
Step 10: L-Histidinal => L-Histidine. L-Histidinal + H2O + NAD+ <=> L-Histidine + NADH + H+ (R01163, EC 1.1.1.23). Catalysed by histidinol dehydrogenase: hisD.

Further reactions
* Imidazole-4-acetaldehyde => Imidazole-4-acetate. Imidazole-4-acetaldehyde + NAD+ + H2O <=> Imidazole-4-acetate + NADH + H+ (R04065, EC 1.2.1.3). Catalysed by aldehyde dehydrogenase (NAD+): G127AT_02330.

Modules complete in this genome
* Histidine degradation, histidine => N-formiminoglutamate => glutamate (M00045)
